ketogenesis in Chrysoparadoxa australica
Subsystem of phaeogem Chrysoparadoxa australica, a genome-scale metabolic model of Chrysoparadoxa australica. It holds 4 reactions and 42 genes.

reaction | equation | compartment | EC | gene rule | PMID
(R)-3-Hydroxybutanoate:NAD+ oxidoreductase | NAD+ + (R)-3-hydroxybutanoate <-> acetoacetate + NADH + H+ | cytosol | - | (C_australica_Contig_5911_1_1) or (C_australica_Contig_2767_1_1) or (C_australica_Contig_9038_1_1) or (C_australica_Contig_2380_3_1) or (C_australica_Contig_543_7_3) | -
Acetyl-CoA:acetyl-CoA C-acetyltransferase | 2 acetyl-CoA <-> acetoacetyl-CoA + CoA | cytosol | - | (C_australica_Contig_215_13_1) or (C_australica_Contig_6706_1_1 and C_australica_Contig_3099_2_1) or (C_australica_Contig_390_4_5) or (C_australica_Contig_88_1_8) or (C_australica_Contig_6524_1_1) or (C_australica_Contig_2053_3_1 and C_australica_Contig_1035_2_1 and C_australica_Contig_9792_2_1 and C_australica_Contig_17513_1_1 and C_australica_Contig_8761_1_1) or (C_australica_Contig_6706_1_1) or (C_australica_Contig_2053_3_1 and C_australica_Contig_1035_2_1 and C_australica_Contig_9792_2_1 and C_australica_Contig_17513_1_1 and C_australica_Contig_8761_1_1 and C_australica_Contig_383_8_1) or (C_australica_Contig_9792_2_1) or (C_australica_Contig_2937_1_1) or (C_australica_Contig_395_11_1) or (C_australica_Contig_4320_1_1) or (C_australica_Contig_10861_1_1) or (C_australica_Contig_643_1_2) or (C_australica_Contig_9057_1_1) or (C_australica_Contig_390_1_2) or (C_australica_Contig_88_1_8 and C_australica_Contig_9499_1_1) or (C_australica_Contig_15505_2_1 and C_australica_Contig_395_11_1) or (C_australica_Contig_2296_2_1) or (C_australica_Contig_9792_1_1) or (C_australica_Contig_2802_2_1) or (C_australica_Contig_1035_1_1) or (C_australica_Contig_8201_1_1) or (C_australica_Contig_2177_2_1) or (C_australica_Contig_4090_1_1) | -
(S)-3-Hydroxy-3-methylglutaryl-CoA acetoacetyl-CoA-lyase | acetoacetyl-CoA + H2O + acetyl-CoA <-> H+ + CoA + (S)-3-hydroxy-3-methylglutaryl-CoA | cytosol | - | (C_australica_Contig_6_9_1) or (C_australica_Contig_1303_5_1) or (C_australica_Contig_1303_4_4) or (C_australica_Contig_1303_4_4 and C_australica_Contig_1617_1_1 and C_australica_Contig_1303_5_1) or (C_australica_Contig_1617_1_1 and C_australica_Contig_1303_5_1) or (C_australica_Contig_10861_1_1) | -
(S)-3-Hydroxy-3-methylglutaryl-CoA acetoacetate-lyase | (S)-3-hydroxy-3-methylglutaryl-CoA -> acetoacetate + acetyl-CoA | cytosol | - | (C_australica_Contig_1242_6_1) or (C_australica_Contig_7687_2_1) or (C_australica_Contig_7687_2_1 and C_australica_Contig_65_32_1) or (C_australica_Contig_54_20_4) or (C_australica_Contig_4369_1_1) | -